N(7)-methylguanine-tRNA biosynthesis in Bartonella schoenbuchensis m07a

Class: tRNA modification. Proteins placed by automatic annotation (unreviewed entries).

Member: tRNA (guanine(46)-N(7))-methyltransferase (EC 2.1.1.33). Genes: trmB (m07a_01290, N6VH93)
  guanosine(46) in tRNA + S-adenosyl-L-methionine = N(7)-methylguanosine(46) in tRNA + S-adenosyl-L-homocysteine [RHEA:42708]
